KDO(2)-lipid A biosynthesis in Caballeronia arvi

Class: Glycolipid biosynthesis. Proteins placed by automatic annotation (unreviewed entries).

Other members. Genes: acpP (AWB74_04603, A0A158JZ65)
